A KEGG organism pathway
Organism: Bradyrhizobium canariense (Prokaryotes > Bacteria > Alphaproteobacteria > Bradyrhizobium)
Derived from the reference map by orthology, which does not show that the pathway is active here.

## Interactions and regulation (reference wiring, genes placed by orthology)
  Orthophosphate is linked to BcanWSM471_35395 [phoR] (relation type not given).
  BcanWSM471_35395 [phoR] activates phoB by phosphorylation.
  Potassium cation is linked to BcanWSM471_32795 [envZ] (relation type not given).
  BcanWSM471_32795 [envZ] activates BcanWSM471_32790 [ompR] by phosphorylation.
  Potassium cation activates BcanWSM471_29910 [kdpD].
  BcanWSM471_29910 [kdpD] activates BcanWSM471_29905 [kdpE] by phosphorylation.
  BcanWSM471_29905 [kdpE] induces expression of kdpA, kdpB and BcanWSM471_29915 [kdpC].
  BcanWSM471_36250 [glnD] activates BcanWSM471_22120 [glnB].
  BcanWSM471_22120 [glnB] activates BcanWSM471_20185 [glnL].
  BcanWSM471_20185 [glnL] activates ntrC by phosphorylation.
  ntrC induces expression of glnA/BcanWSM471_18160 [glnA]/BcanWSM471_35465 [glnA].
  Nitrogen is linked to BcanWSM471_20185 [glnL] and BcanWSM471_20200 [ntrY] (relation type not given).
  BcanWSM471_20200 [ntrY] activates BcanWSM471_20205 [ntrX] by phosphorylation.
  BcanWSM471_20205 [ntrX] induces expression of nifA.
  BcanWSM471_04765 [chvG] activates BcanWSM471_04770 [chvI] by phosphorylation.
  The complex of BcanWSM471_02300 [cheA]/BcanWSM471_09110 [cheA] + BcanWSM471_13960 [aer] group (BcanWSM471_13960 [aer], BcanWSM471_00160 [mcp], BcanWSM471_01850 [mcp], BcanWSM471_02565 [mcp], BcanWSM471_02570 [mcp], BcanWSM471_04565 [mcp], BcanWSM471_04680 [mcp], BcanWSM471_05165 [mcp], BcanWSM471_06155 [mcp], BcanWSM471_06510 [mcp], BcanWSM471_06515 [mcp], BcanWSM471_11615 [mcp], BcanWSM471_11825 [mcp], BcanWSM471_11830 [mcp], BcanWSM471_11835 [mcp], BcanWSM471_11840 [mcp], BcanWSM471_13955 [mcp], BcanWSM471_14165 [mcp], BcanWSM471_14245 [mcp], BcanWSM471_18320 [mcp], BcanWSM471_18925 [mcp], BcanWSM471_23500 [mcp], BcanWSM471_30815 [mcp], BcanWSM471_31260 [mcp], BcanWSM471_31305 [mcp], BcanWSM471_32055 [mcp], BcanWSM471_34960 [mcp], BcanWSM471_36185 [mcp]) + BcanWSM471_02305 [cheW]/BcanWSM471_09115 [cheW] activates BcanWSM471_02310 [cheY] group (BcanWSM471_02310 [cheY], BcanWSM471_02325 [cheY], BcanWSM471_09120 [cheY], BcanWSM471_32890 [cheY]) and BcanWSM471_09125 [cheB] group (BcanWSM471_09125 [cheB], BcanWSM471_14055 [cheB], BcanWSM471_23185 [cheB], BcanWSM471_23175 [cheBR]) by phosphorylation.
  BcanWSM471_09125 [cheB] group inhibits BcanWSM471_13960 [aer] group by demethylation.
  BcanWSM471_02315 [cheR]/BcanWSM471_09130 [cheR]/BcanWSM471_23175 [cheBR] activates BcanWSM471_13960 [aer] group by methylation.
  BcanWSM471_14640 [divJ] activates BcanWSM471_22880 [pleD] and BcanWSM471_22885 [divK] by phosphorylation.
  BcanWSM471_22885 [divK] activates BcanWSM471_14995 [pleC]/BcanWSM471_16165 [pleC].
  BcanWSM471_22885 [divK] indirectly inhibits BcanWSM471_25775 [cckA].
  BcanWSM471_25775 [cckA] activates BcanWSM471_09105 [chpT] by phosphorylation.
  BcanWSM471_09105 [chpT] inhibits BcanWSM471_33550 [cpdR] by phosphorylation.
  BcanWSM471_09105 [chpT] activates BcanWSM471_09165 [ctrA] by phosphorylation.
  BcanWSM471_14995 [pleC]/BcanWSM471_16165 [pleC] activates BcanWSM471_22880 [pleD] by phosphorylation.
  BcanWSM471_22880 [pleD] is linked to 3',5'-Cyclic diGMP (relation type not given).
  Oxygen is linked to BcanWSM471_13160 [fixL] (relation type not given).
  BcanWSM471_13160 [fixL] activates BcanWSM471_13155 [fixJ] by phosphorylation.
  BcanWSM471_13155 [fixJ] induces expression of nifA and BcanWSM471_13145 [fixK]/BcanWSM471_19430 [fixK]/BcanWSM471_22825 [fixK].
  BcanWSM471_03125 [regB]/BcanWSM471_36305 [regB] activates BcanWSM471_03120 [regA]/BcanWSM471_36310 [regA] by phosphorylation.
  BcanWSM471_03120 [regA]/BcanWSM471_36310 [regA] induces expression of BcanWSM471_05905 [CYC]/BcanWSM471_29255 [CYC]/BcanWSM471_33150 [CYC], nifA, petA, BcanWSM471_11515 [fbcH], ccoN, ccoO, BcanWSM471_13185 [ccoQ], ccoP/BcanWSM471_28015 [ccoP], BcanWSM471_35695 [cydA] and cydB.

## Genes
  BcanWSM471_35395: two-component sensor histidine kinase [K07636; EC 2.7.13.3]
  phoB (BcanWSM471_35365): phosphate regulon transcriptional regulator PhoB [K07657]
  BcanWSM471_01670: alkaline phosphatase D family protein [K01113; EC 3.1.3.1]
  BcanWSM471_12215: alkaline phosphatase D family protein [K01113; EC 3.1.3.1]
  pstS (BcanWSM471_35390): phosphate ABC transporter substrate-binding protein PstS [K02040]
  BcanWSM471_32795: two-component sensor histidine kinase [K07638; EC 2.7.13.3]
  BcanWSM471_32790: response regulator transcription factor [K07659]
  BcanWSM471_12060: Do family serine endopeptidase [K04771; EC 3.4.21.107]
  BcanWSM471_14945: Do family serine endopeptidase [K04771; EC 3.4.21.107]
  BcanWSM471_28510: Do family serine endopeptidase [K04771; EC 3.4.21.107]
  BcanWSM471_33490: ATP-binding protein [K07641; EC 2.7.13.3]
  BcanWSM471_16875: efflux RND transporter periplasmic adaptor subunit [K07799]
  BcanWSM471_20015: efflux RND transporter periplasmic adaptor subunit [K07799]
  BcanWSM471_16870: multidrug efflux RND transporter permease subunit [K07788]
  BcanWSM471_20020: efflux RND transporter permease subunit [K07788]
  BcanWSM471_20025: efflux RND transporter permease subunit [K07789]
  BcanWSM471_25930: DUF1522 domain-containing protein [K02406]
  BcanWSM471_25935: DUF1522 domain-containing protein [K02406]
  BcanWSM471_25940: DUF1522 domain-containing protein [K02406]
  BcanWSM471_25945: DUF1522 domain-containing protein [K02406]
  BcanWSM471_30235: flagellin [K02406]
  BcanWSM471_30240: flagellin [K02406]
  BcanWSM471_16430: MotA/TolQ/ExbB proton channel family protein [K02556]
  motA (BcanWSM471_30320): flagellar motor stator protein MotA [K02556]
  BcanWSM471_29910: sensor histidine kinase KdpD [K07646; EC 2.7.13.3]
  BcanWSM471_29905: response regulator transcription factor [K07667]
  kdpA (BcanWSM471_29925): potassium-transporting ATPase subunit KdpA [K01546]
  kdpB (BcanWSM471_29920): potassium-transporting ATPase subunit KdpB [K01547; EC 7.2.2.6]
  BcanWSM471_29915: K(+)-transporting ATPase subunit C [K01548]
  BcanWSM471_10970: response regulator [K07772]
  BcanWSM471_19165: tripartite tricarboxylate transporter permease [K07793]
  BcanWSM471_26705: tripartite tricarboxylate transporter permease [K07793]
  BcanWSM471_28545: tripartite tricarboxylate transporter permease [K07793]
  BcanWSM471_14535: tripartite tricarboxylate transporter TctB family protein [K07794]
  BcanWSM471_26710: tripartite tricarboxylate transporter TctB family protein [K07794]
  BcanWSM471_28550: tripartite tricarboxylate transporter TctB family protein [K07794]
  BcanWSM471_14540: tripartite tricarboxylate transporter substrate binding protein [K07795]
  BcanWSM471_19155: tripartite tricarboxylate transporter substrate binding protein [K07795]
  BcanWSM471_26715: tripartite tricarboxylate transporter substrate binding protein [K07795]
  BcanWSM471_22195: COX15/CtaA family protein [K02259; EC 1.17.99.9]
  dnaA (BcanWSM471_00005): chromosomal replication initiator protein DnaA [K02313]
  BcanWSM471_04765: sensor histidine kinase [K14980; EC 2.7.13.3]
  BcanWSM471_04770: response regulator transcription factor [K14981]
  BcanWSM471_22720: M15 family metallopeptidase [K08641; EC 3.4.13.22]
  BcanWSM471_01840: CoA ester lyase [K01644; EC 4.1.3.34]
  BcanWSM471_08770: CoA ester lyase [K01644; EC 4.1.3.34]
  BcanWSM471_29960: CoA ester lyase [K01644; EC 4.1.3.34]
  oxlT (BcanWSM471_15055): oxalate/formate MFS antiporter [K08177]
  oxlT (BcanWSM471_15060): oxalate/formate MFS antiporter [K08177]
  BcanWSM471_27425: histidine kinase [K07675; EC 2.7.13.3]
  BcanWSM471_23340: response regulator transcription factor [K07689]
  BcanWSM471_25230: response regulator transcription factor [K07689]
  BcanWSM471_23410: serine hydrolase [K01467; EC 3.5.2.6]
  BcanWSM471_09410: fatty acid desaturase [K10255; EC 1.14.19.23, 1.14.19.45]
  BcanWSM471_06005: Flp family type IVb pilin [K02651]
  BcanWSM471_14875: Flp family type IVb pilin [K02651]
  BcanWSM471_17780: Flp family type IVb pilin [K02651]
  BcanWSM471_18495: Flp family type IVb pilin [K02651]
  BcanWSM471_28965: Flp family type IVb pilin [K02651]
  BcanWSM471_31155: Flp family type IVb pilin [K02651]
  cpaB (BcanWSM471_01035): Flp pilus assembly protein CpaB [K02279]
  cpaB (BcanWSM471_05990): Flp pilus assembly protein CpaB [K02279]
  BcanWSM471_01040: type II and III secretion system protein family protein [K02280]
  BcanWSM471_05985: type II and III secretion system protein family protein [K02280]
  BcanWSM471_01050: AAA family ATPase [K02282]
  BcanWSM471_05975: AAA family ATPase [K02282]
  BcanWSM471_05970: CpaF family protein [K02283; EC 7.4.2.8]
  BcanWSM471_05965: type II secretion system F family protein [K12510]
  BcanWSM471_05960: type II secretion system F family protein [K12511]
  BcanWSM471_36250: [protein-PII] uridylyltransferase [K00990; EC 2.7.7.59]
  BcanWSM471_22120: P-II family nitrogen regulator [K04751]
  BcanWSM471_20185: nitrogen regulation protein NR(II) [K07708; EC 2.7.13.3]
  ntrC (BcanWSM471_20190): nitrogen regulation protein NR(I) [K07712]
  BcanWSM471_18160: glutamine synthetase beta-grasp domain-containing protein [K01915; EC 6.3.1.2]
  glnA (BcanWSM471_22125): type I glutamate--ammonia ligase [K01915; EC 6.3.1.2]
  BcanWSM471_35465: glutamine synthetase family protein [K01915; EC 6.3.1.2]
  BcanWSM471_20200: PAS domain-containing sensor histidine kinase [K13598; EC 2.7.13.3]
  BcanWSM471_20205: sigma-54 dependent transcriptional regulator [K13599]
  nifA (BcanWSM471_07395): nif-specific transcriptional activator NifA [K02584]
  BcanWSM471_19420: CoA transferase subunit A [K01034; EC 2.8.3.8, 2.8.3.9]
  BcanWSM471_28085: CoA transferase subunit A [K01034; EC 2.8.3.8, 2.8.3.9]
  BcanWSM471_19415: 3-oxoacid CoA-transferase subunit B [K01035; EC 2.8.3.8, 2.8.3.9]
  BcanWSM471_28090: 3-oxoacid CoA-transferase subunit B [K01035; EC 2.8.3.8, 2.8.3.9]
  BcanWSM471_02770: acetyl-CoA C-acetyltransferase [K00626; EC 2.3.1.9]
  BcanWSM471_04975: acetyl-CoA C-acetyltransferase [K00626; EC 2.3.1.9]
  BcanWSM471_11185: acetyl-CoA C-acetyltransferase [K00626; EC 2.3.1.9]
  BcanWSM471_13975: acetyl-CoA acetyltransferase [K00626; EC 2.3.1.9]
  BcanWSM471_16980: acetyl-CoA acetyltransferase [K00626; EC 2.3.1.9]
  BcanWSM471_17120: acetyl-CoA C-acyltransferase [K00626; EC 2.3.1.9]
  BcanWSM471_22845: acetyl-CoA C-acetyltransferase [K00626; EC 2.3.1.9]
  BcanWSM471_23615: thiolase domain-containing protein [K00626; EC 2.3.1.9]
  BcanWSM471_27385: acetyl-CoA C-acetyltransferase [K00626; EC 2.3.1.9]
  dctA (BcanWSM471_06980): C4-dicarboxylate transporter DctA [K11103]
  dctA (BcanWSM471_18850): C4-dicarboxylate transporter DctA [K11103]
  BcanWSM471_27220: dicarboxylate/amino acid:cation symporter [K11103]
  dctA (BcanWSM471_30925): C4-dicarboxylate transporter DctA [K11103]
  BcanWSM471_31375: dicarboxylate/amino acid:cation symporter [K11103]
  rpoN (BcanWSM471_00760): RNA polymerase factor sigma-54 [K03092]
  BcanWSM471_02315: protein-glutamate O-methyltransferase CheR [K00575; EC 2.1.1.80]
  BcanWSM471_09130: protein-glutamate O-methyltransferase CheR [K00575; EC 2.1.1.80]
  BcanWSM471_23175: PAS domain-containing protein [K13924; EC 2.1.1.80, 3.1.1.61]
  BcanWSM471_00160: PAS domain-containing methyl-accepting chemotaxis protein [K03406]
  BcanWSM471_01850: PAS domain-containing methyl-accepting chemotaxis protein [K03406]
  BcanWSM471_02565: methyl-accepting chemotaxis protein [K03406]
  BcanWSM471_02570: methyl-accepting chemotaxis protein [K03406]
  BcanWSM471_04565: methyl-accepting chemotaxis protein [K03406]
  BcanWSM471_04680: methyl-accepting chemotaxis protein [K03406]
  BcanWSM471_05165: methyl-accepting chemotaxis protein [K03406]
  BcanWSM471_06155: methyl-accepting chemotaxis protein [K03406]
  BcanWSM471_06510: methyl-accepting chemotaxis protein [K03406]
  BcanWSM471_06515: methyl-accepting chemotaxis protein [K03406]
  BcanWSM471_11615: methyl-accepting chemotaxis protein [K03406]
  BcanWSM471_11825: methyl-accepting chemotaxis protein [K03406]
  BcanWSM471_11830: methyl-accepting chemotaxis protein [K03406]
  BcanWSM471_11835: methyl-accepting chemotaxis protein [K03406]
  BcanWSM471_11840: methyl-accepting chemotaxis protein [K03406]
  BcanWSM471_13955: methyl-accepting chemotaxis protein [K03406]
  BcanWSM471_14165: methyl-accepting chemotaxis protein [K03406]
  BcanWSM471_14245: methyl-accepting chemotaxis protein [K03406]
  BcanWSM471_18320: methyl-accepting chemotaxis protein [K03406]
  BcanWSM471_18925: methyl-accepting chemotaxis protein [K03406]
  BcanWSM471_23500: Cache 3/Cache 2 fusion domain-containing protein [K03406]
  BcanWSM471_30815: methyl-accepting chemotaxis protein [K03406]
  BcanWSM471_31260: PAS domain-containing methyl-accepting chemotaxis protein [K03406]
  BcanWSM471_31305: methyl-accepting chemotaxis protein [K03406]
  BcanWSM471_32055: cache domain-containing protein [K03406]
  BcanWSM471_34960: methyl-accepting chemotaxis protein [K03406]
  BcanWSM471_36185: methyl-accepting chemotaxis protein [K03406]
  BcanWSM471_13960: methyl-accepting chemotaxis protein [K03776]
  BcanWSM471_02305: chemotaxis protein CheW [K03408]
  BcanWSM471_09115: chemotaxis protein CheW [K03408]
  BcanWSM471_02300: hybrid sensor histidine kinase/response regulator [K03407; EC 2.7.13.3]
  BcanWSM471_09110: hybrid sensor histidine kinase/response regulator [K03407; EC 2.7.13.3]
  BcanWSM471_02310: response regulator [K03413]
  BcanWSM471_02325: response regulator [K03413]
  BcanWSM471_09120: response regulator [K03413]
  BcanWSM471_32890: response regulator [K03413]
  BcanWSM471_09125: chemotaxis response regulator protein-glutamate methylesterase [K03412; EC 3.1.1.61, 3.5.1.44]
  BcanWSM471_14055: chemotaxis protein CheB [K03412; EC 3.1.1.61, 3.5.1.44]
  BcanWSM471_23185: chemotaxis protein CheB [K03412; EC 3.1.1.61, 3.5.1.44]
  BcanWSM471_14995: ATP-binding protein [K07716; EC 2.7.13.3]
  BcanWSM471_16165: HAMP domain-containing histidine kinase [K07716; EC 2.7.13.3]
  BcanWSM471_22880: PleD family two-component system response regulator [K02488; EC 2.7.7.65]
  BcanWSM471_14640: PAS domain-containing sensor histidine kinase [K11357; EC 2.7.13.3]
  BcanWSM471_22885: response regulator [K11443]
  BcanWSM471_25775: PAS domain-containing protein [K13587; EC 2.7.13.3]
  BcanWSM471_09105: histidine phosphotransferase [K13588]
  BcanWSM471_09165: response regulator transcription factor [K13584]
  BcanWSM471_33550: response regulator [K13589]
  BcanWSM471_05730: TRAP transporter substrate-binding protein [K11688]
  BcanWSM471_13095: DctP family TRAP transporter solute-binding subunit [K11688]
  BcanWSM471_13340: TRAP transporter substrate-binding protein [K11688]
  BcanWSM471_13500: TRAP transporter substrate-binding protein [K11688]
  BcanWSM471_16190: TRAP transporter substrate-binding protein [K11688]
  BcanWSM471_16225: TRAP transporter substrate-binding protein [K11688]
  BcanWSM471_18340: substrate-binding domain-containing protein [K11688]
  dctP (BcanWSM471_19855): TRAP transporter substrate-binding protein DctP [K11688]
  BcanWSM471_20300: TRAP transporter substrate-binding protein [K11688]
  BcanWSM471_20315: TRAP transporter substrate-binding protein [K11688]
  BcanWSM471_22955: TRAP transporter substrate-binding protein [K11688]
  BcanWSM471_26785: TRAP transporter substrate-binding protein [K11688]
  BcanWSM471_28215: TRAP transporter substrate-binding protein [K11688]
  BcanWSM471_28760: TRAP transporter substrate-binding protein [K11688]
  BcanWSM471_30085: sialic acid TRAP transporter substrate-binding protein SiaP [K11688]
  BcanWSM471_30505: TRAP transporter substrate-binding protein [K11688]
  BcanWSM471_31345: TRAP transporter substrate-binding protein [K11688]
  BcanWSM471_33980: ABC transporter substrate-binding protein [K11688]
  BcanWSM471_35660: TRAP transporter substrate-binding protein [K11688]
  BcanWSM471_05725: TRAP transporter small permease [K11689]
  BcanWSM471_13345: TRAP transporter small permease [K11689]
  BcanWSM471_13505: TRAP transporter small permease [K11689]
  BcanWSM471_16235: TRAP transporter small permease subunit [K11689]
  BcanWSM471_19850: TRAP transporter small permease [K11689]
  BcanWSM471_20325: TRAP transporter small permease [K11689]
  BcanWSM471_26780: TRAP transporter small permease [K11689]
  BcanWSM471_30080: TRAP transporter small permease [K11689]
  BcanWSM471_30500: TRAP transporter small permease [K11689]
  BcanWSM471_31340: TRAP transporter small permease [K11689]
  BcanWSM471_05720: TRAP transporter permease [K11690]
  BcanWSM471_13105: TRAP transporter large permease subunit [K11690]
  BcanWSM471_13350: TRAP transporter large permease [K11690]
  BcanWSM471_13510: TRAP transporter large permease [K11690]
  BcanWSM471_16230: TRAP transporter large permease subunit [K11690]
  BcanWSM471_19845: TRAP transporter large permease [K11690]
  BcanWSM471_20320: TRAP transporter large permease subunit [K11690]
  BcanWSM471_26775: TRAP transporter large permease [K11690]
  BcanWSM471_30075: TRAP transporter large permease [K11690]
  BcanWSM471_30495: TRAP transporter large permease subunit [K11690]
  BcanWSM471_31335: TRAP transporter large permease subunit [K11690]
  BcanWSM471_20305: TRAP transporter large permease subunit [K21393]
  BcanWSM471_28755: TRAP transporter large permease subunit [K21393]
  BcanWSM471_13160: PAS domain S-box protein [K14986; EC 2.7.13.3]
  BcanWSM471_13155: response regulator transcription factor FixJ [K14987]
  BcanWSM471_13145: helix-turn-helix domain-containing protein [K15861]
  BcanWSM471_19430: helix-turn-helix domain-containing protein [K15861]
  BcanWSM471_22825: helix-turn-helix domain-containing protein [K15861]
  BcanWSM471_30610: sigma-54 dependent transcriptional regulator [K10943]
  BcanWSM471_17065: amino acid ABC transporter ATP-binding protein [K10004; EC 7.4.2.1]
  BcanWSM471_33365: amino acid ABC transporter ATP-binding protein [K10004; EC 7.4.2.1]
  BcanWSM471_17070: amino acid ABC transporter permease [K10002]
  BcanWSM471_33370: ABC transporter permease subunit [K10002]
  BcanWSM471_17075: amino acid ABC transporter permease [K10003]
  BcanWSM471_33375: amino acid ABC transporter permease [K10003]
  BcanWSM471_16710: amino acid ABC transporter substrate-binding protein [K10001]
  BcanWSM471_17080: amino acid ABC transporter substrate-binding protein [K10001]
  BcanWSM471_33380: amino acid ABC transporter substrate-binding protein [K10001]
  BcanWSM471_02465: Crp/Fnr family transcriptional regulator [K10914]
  BcanWSM471_26435: Crp/Fnr family transcriptional regulator [K10914]
  BcanWSM471_26795: Crp/Fnr family transcriptional regulator [K10914]
  glsA (BcanWSM471_17015): glutaminase A [K01425; EC 3.5.1.2]
  glsA (BcanWSM471_21445): glutaminase A [K01425; EC 3.5.1.2]
  BcanWSM471_03125: HAMP domain-containing histidine kinase [K15011; EC 2.7.13.3]
  BcanWSM471_36305: ActS/PrrB/RegB family redox-sensitive histidine kinase [K15011; EC 2.7.13.3]
  BcanWSM471_03120: response regulator transcription factor [K15012]
  BcanWSM471_36310: ActR/PrrA/RegA family redox response regulator transcription factor [K15012]
  petA (BcanWSM471_11510): ubiquinol-cytochrome c reductase iron-sulfur subunit [K00411; EC 7.1.1.8]
  BcanWSM471_11515: cytochrome b N-terminal domain-containing protein [K00410]
  BcanWSM471_05905: cytochrome c family protein [K08738]
  BcanWSM471_29255: c-type cytochrome [K08738]
  BcanWSM471_33150: cytochrome c family protein [K08738]
  ccoN (BcanWSM471_13175): cytochrome-c oxidase, cbb3-type subunit I [K00404; EC 7.1.1.9]
  ccoO (BcanWSM471_13180): cytochrome-c oxidase, cbb3-type subunit II [K00405]
  BcanWSM471_13185: CcoQ/FixQ family Cbb3-type cytochrome c oxidase assembly chaperone [K00407]
  ccoP (BcanWSM471_13190): cytochrome-c oxidase, cbb3-type subunit III [K00406]
  BcanWSM471_35695: cytochrome ubiquinol oxidase subunit I [K00425; EC 7.1.1.7]
  cydB (BcanWSM471_35700): cytochrome d ubiquinol oxidase subunit II [K00426; EC 7.1.1.7]
  BcanWSM471_14445: TolC family outer membrane protein [K12340]
  BcanWSM471_20110: TolC family outer membrane protein [K12340]
  BcanWSM471_09915: polysaccharide export protein [K01991]
  BcanWSM471_10795: polysaccharide export protein [K01991]
  BcanWSM471_36525: polysaccharide export protein [K01991]
  BcanWSM471_22215: exopolysaccharide transport family protein [K16692; EC 2.7.10.3]
  wecB (BcanWSM471_10875): UDP-N-acetylglucosamine 2-epimerase (non-hydrolyzing) [K01791; EC 5.1.3.14]
  wecC (BcanWSM471_10880): UDP-N-acetyl-D-mannosamine dehydrogenase [K02472; EC 1.1.1.336]
  BcanWSM471_00740: glycoside hydrolase family 5 protein [K01179; EC 3.2.1.4]
  BcanWSM471_35080: glycoside hydrolase family 5 protein [K01179; EC 3.2.1.4]
  BcanWSM471_05835: acetyl-CoA C-acyltransferase [K00626; EC 2.3.1.9]
  BcanWSM471_08270: acetyl-CoA C-acyltransferase [K00626; EC 2.3.1.9]
  BcanWSM471_15255: Crp/Fnr family transcriptional regulator [K10914]
  BcanWSM471_28015: cytochrome c [K00406]
  BcanWSM471_30810: tripartite tricarboxylate transporter substrate binding protein [K07795]
  BcanWSM471_31905: Crp/Fnr family transcriptional regulator [K10914]
  BcanWSM471_32425: acetyl-CoA C-acyltransferase [K00626; EC 2.3.1.9]
  BcanWSM471_33900: acetyl-CoA C-acetyltransferase [K00626; EC 2.3.1.9]
  BcanWSM471_34795: cyclic nucleotide-binding domain-containing protein [K10914]
  BcanWSM471_36440: cyclic nucleotide-binding domain-containing protein [K10914]

## Compounds on the reference map, across all species
Oxygen; Orthophosphate; L-Glutamate; D-Glucose; Manganese; Oxaloacetate; Zinc cation; Succinate; L-Aspartate; L-Glutamine; Copper; Nitrite; D-Glucose 6-phosphate; Fumarate; (S)-Malate; Citrate; Acetoacetate; CO; Potassium cation; Nitrate; Hydrogen; Nickel; Magnesium cation; Ubiquinone; Nitric oxide; L-Noradrenaline; Nitrogen; L-Adrenaline; Menaquinone; L-Fucose; Trimethylamine N-oxide; Bacitracin; Tetrathionate; (3R)-3-Hydroxydodecanoyl-[acyl-carrier protein]; 2-Demethylmenaquinone; Fe-enterobactin; Vancomycin; Lead; Polymyxin B; N-(3-(S)-Hydroxybutyryl)homoserine lactone; 3-Hydroxy-palmitic acid methyl ester; Ramoplanin A2; Colistin sulfate; Fe3+; AI-2; 3',5'-Cyclic diGMP; CAI-1; 12-Methyltetradecanoic acid; cis-11-Methyl-2-dodecenoic acid; AIP-1; CSP; AIP-2; AIP-3; AIP-4; AgrD1 peptide

This pathway is Two-component system - Bradyrhizobium canariense.
KEGG pathway bcan02020
Class: Environmental Information Processing > Signal transduction

Two-component signal transduction systems enable bacteria to sense, respond, and adapt to changes in their environment or in their intracellular state. Each two-component system consists of a sensor protein-histidine kinase (HK) and a response regulator (RR). In the prototypical two-component pathway, the sensor HK phosphorylates its own conserved His residue in response to a signal(s) in the environment. Subsequently, the phosphoryl group of HK is transferred onto a specific Asp residue on the RR. The activated RR can then effect changes in cellular physiology, often by regulating gene expression. Two-component pathways thus often enable cells to sense and respond to stimuli by inducing changes in transcription.

## Related pathways
  Oxidative phosphorylation; Peptidoglycan biosynthesis; Nitrogen metabolism; Bacterial chemotaxis; Flagellar assembly; Bacterial secretion system
